Organism: Pseudotabrizicola algicola. Proteins placed by automatic annotation (unreviewed entries).

Sub-pathway: L-histidine from 5-phospho-alpha-D-ribose 1-diphosphate
Step 1 of 9: ATP phosphoribosyltransferase (EC 2.4.2.17). Genes: G3572_08280 (A0A6B3RSZ4)
  1-(5-phospho-beta-D-ribosyl)-ATP + diphosphate = 5-phospho-alpha-D-ribose 1-diphosphate + ATP [RHEA:18473]
Step 2 of 9: phosphoribosyl-ATP diphosphatase (EC 3.6.1.31). Genes: hisE (G3572_14140, A0A6B3RMR9)
  1-(5-phospho-beta-D-ribosyl)-ATP + H2O = 1-(5-phospho-beta-D-ribosyl)-5'-AMP + diphosphate + H(+) [RHEA:22828]
Step 3 of 9: phosphoribosyl-AMP cyclohydrolase (EC 3.5.4.19); phosphoribosyl-ATP diphosphatase (EC 3.6.1.31). Genes: hisI (G3572_01525, A0A6B3RIW0)
  1-(5-phospho-beta-D-ribosyl)-5'-AMP + H2O = 1-(5-phospho-beta-D-ribosyl)-5-[(5-phospho-beta-D-ribosylamino)methylideneamino]imidazole-4-carboxamide [RHEA:20049]
  1-(5-phospho-beta-D-ribosyl)-ATP + H2O = 1-(5-phospho-beta-D-ribosyl)-5'-AMP + diphosphate + H(+) [RHEA:22828]
Step 4 of 9: 1-(5-phosphoribosyl)-5-[(5-phosphoribosylamino)methylideneamino]imidazole-4-carboxamide isomerase (EC 5.3.1.16). Genes: hisA (G3572_14150, A0A6B3RW53)
  1-(5-phospho-beta-D-ribosyl)-5-[(5-phospho-beta-D-ribosylamino)methylideneamino]imidazole-4-carboxamide = 5-[(5-phospho-1-deoxy-D-ribulos-1-ylimino)methylamino]-1-(5-phospho-beta-D-ribosyl)imidazole-4-carboxamide [RHEA:15469]
Step 5 of 9: imidazole glycerol-phosphate synthase (EC 4.3.2.10). Genes: hisF (G3572_14145, A0A6B3RPF5)
  5-[(5-phospho-1-deoxy-D-ribulos-1-ylimino)methylamino]-1-(5-phospho-beta-D-ribosyl)imidazole-4-carboxamide + L-glutamine = D-erythro-1-(imidazol-4-yl)glycerol 3-phosphate + 5-amino-1-(5-phospho-beta-D-ribosyl)imidazole-4-carboxamide + L-glutamate + H(+) [RHEA:24793]
Step 5 of 9: imidazole glycerol-phosphate synthase (EC 4.3.2.10); glutaminase (EC 3.5.1.2). Genes: hisH (G3572_14170, A0A6B3RTT6)
  5-[(5-phospho-1-deoxy-D-ribulos-1-ylimino)methylamino]-1-(5-phospho-beta-D-ribosyl)imidazole-4-carboxamide + L-glutamine = D-erythro-1-(imidazol-4-yl)glycerol 3-phosphate + 5-amino-1-(5-phospho-beta-D-ribosyl)imidazole-4-carboxamide + L-glutamate + H(+) [RHEA:24793]
  L-glutamine + H2O = L-glutamate + NH4(+) [RHEA:15889]
Step 6 of 9: imidazoleglycerol-phosphate dehydratase (EC 4.2.1.19). Genes: hisB (G3572_14175, A0A6B3RQ62)
  D-erythro-1-(imidazol-4-yl)glycerol 3-phosphate = 3-(imidazol-4-yl)-2-oxopropyl phosphate + H2O [RHEA:11040]
Step 7 of 9: histidinol-phosphate transaminase (EC 2.6.1.9). Genes: hisC (G3572_15040, A0A6B3RQU1)
  L-histidinol phosphate + 2-oxoglutarate = 3-(imidazol-4-yl)-2-oxopropyl phosphate + L-glutamate [RHEA:23744]
Step 9 of 9: histidinol dehydrogenase (EC 1.1.1.23). Genes: hisD (G3572_20030, A0A6B3RZD5)
  L-histidinol + 2 NAD(+) + H2O = L-histidine + 2 NADH + 3 H(+) [RHEA:20641]

Pathway: L-histidine biosynthesis (amino-acid biosynthesis) in Pseudotabrizicola algicola.
